ECM-receptor interaction - Cuculus canorus (common cuckoo)
KEGG pathway cuca04512
Organism: Cuculus canorus (common cuckoo) (Eukaryotes > Animals > Birds > other Neoaves)
Genes are placed on KEGG's reference pathway by orthology. The organism may not use every step.
Only part of this genome's gene assignments is listed here.
Class: Environmental Information Processing > Signaling molecules and interaction

The extracellular matrix (ECM) consists of a complex mixture of structural and functional macromolecules and serves an important role in tissue and organ morphogenesis and in the maintenance of cell and tissue structure and function. Specific interactions between cells and the ECM are mediated by transmembrane molecules, mainly integrins and perhaps also proteoglycans, CD36, or other cell-surface-associated components. These interactions lead to a direct or indirect control of cellular activities such as adhesion, migration, differentiation, proliferation, and apoptosis. In addition, integrins function as mechanoreceptors and provide a force-transmitting physical link between the ECM and the cytoskeleton. Integrins are a family of glycosylated, heterodimeric transmembrane adhesion receptors that consist of noncovalently bound alpha- and beta-subunits.

## Interactions and regulation (reference wiring, genes placed by orthology)
* COL1A2 group (COL1A2, COL1A1, COL2A1, COL4A1, COL4A2, COL4A5, COL4A6, COL4A4, COL4A3, COL6A1, COL6A2, COL6A3, COL9A2, COL9A3, COL9A1) activates the complex of ITGB1 + ITGA1.
* LAMC1 group (LAMC1, LAMB1, LAMA2, LAMA1, LAMA5, LAMA3, LAMA4, LAMB3, LAMB4, LAMC2, LAMC3) activates the complex of ITGB1 + ITGA1.
* COL1A2 group activates the complex of ITGA2 + ITGB1.
* LAMC1 group activates the complex of ITGA2 + ITGB1.
* FN1 activates the complex of ITGA8 + ITGB1.
* VTN activates the complex of ITGA8 + ITGB1.
* TNR/TNN/TNC activates the complex of ITGA8 + ITGB1.
* The complex of NPNT + FREM1/FREM2 + FRAS1 activates the complex of ITGA8 + ITGB1.
* VTN activates the complex of ITGAV + ITGB3.
* FN1 activates the complex of ITGAV + ITGB3.
* VWF activates the complex of ITGAV + ITGB3.
* SPP1 activates the complex of ITGAV + ITGB3.
* IBSP activates the complex of ITGAV + ITGB3.
* MEPE activates the complex of ITGAV + ITGB3.
* COL1A2 group activates CD44.
* CD44 is linked to Hyaluronic acid via Hyaluronic acid.
* FN1 activates CD44.
* LAMC1 group activates CD44.
* COL1A2 group activates SDC1/SDC4.
* FN1 activates SDC1/SDC4.
* CHAD activates the complex of ITGA2 + ITGB1.
* LAMC1 group activates the complex of ITGA3 + ITGB1.
* RELN activates the complex of ITGA3 + ITGB1.
* THBS1 group (THBS1, THBS3, THBS4, THBS2, COMP) activates the complex of ITGA3 + ITGB1.
* COL1A2 group activates the complex of ITGA3 + ITGB1.
* TNR/TNN/TNC activates the complex of ITGA9 + ITGB1.
* SPP1 activates the complex of ITGA9 + ITGB1.
* COL1A2 group activates the complex of ITGA9 + ITGB1.
* LAMC1 group activates the complex of ITGA9 + ITGB1.
* TNR/TNN/TNC activates the complex of ITGAV + ITGB3.
* THBS1 group activates the complex of ITGAV + ITGB3.
* VTN activates the complex of ITGA2B + ITGB3.
* FN1 activates the complex of ITGA2B + ITGB3.
* VWF activates the complex of ITGA2B + ITGB3.
* THBS1 group activates the complex of ITGA2B + ITGB3.
* THBS1 group activates SDC1/SDC4.
* TNR/TNN/TNC activates SDC1/SDC4.
* LAMC1 group activates SV2C/SV2A/SV2B.
* FN1 activates the complex of ITGA3 + ITGB1.
* FN1 activates the complex of ITGA4 + ITGB1.
* SPP1 activates the complex of ITGA4 + ITGB1.
* COL1A2 group activates the complex of ITGA10 + ITGB1.
* COL1A2 group activates the complex of ITGA11 + ITGB1.
* FN1 activates the complex of ITGAV + ITGB1.
* VTN activates the complex of ITGAV + ITGB5.
* IBSP activates the complex of ITGAV + ITGB5.
* SPP1 activates the complex of ITGAV + ITGB5.
* FN1 activates the complex of ITGB6 + ITGAV.
* THBS1 group activates CD36.
* VWF activates the complex of GP9 + GP1BB + GP1BA + 104063455 [GP5].
* FN1 activates the complex of ITGA5 + ITGB1.
* LAMC1 group activates the complex of ITGA6 + ITGB1.
* SPP1 activates the complex of ITGAV + ITGB1.
* VTN activates the complex of ITGAV + ITGB1.
* TNR/TNN/TNC activates the complex of ITGB6 + ITGAV.
* COL1A2 group activates the complex of ITGB8 + ITGAV.
* FN1 activates the complex of ITGB8 + ITGAV.
* LAMC1 group activates the complex of ITGB8 + ITGAV.
* LAMC1 group activates DAG1.
* AGRN activates DAG1.
* HSPG2 activates DAG1.
* LAMC1 group activates the complex of ITGA7 + ITGB1.
* FN1 activates ITGA4.
* VTN activates the complex of ITGB8 + ITGAV.
* LAMC1 group activates the complex of ITGB4 + ITGA6.
* HMMR is linked to Hyaluronic acid via Hyaluronic acid.

## Genes
* VWF (104066615): von Willebrand factor [K03900]
* THBS3 (104058869): thrombospondin-3 [K04659]
* THBS4 (104064019): thrombospondin-4 [K04659]
* THBS2 (104064717): thrombospondin-2 [K04659]
* COMP (104065774): cartilage oligomeric matrix protein [K04659]
* LAMC1 (104058595): laminin, gamma 1 [K05635]
* LAMB1 (104056062): laminin, beta 1 [K05636]
* LAMA2 (104061032): laminin, alpha 1/2 [K05637]
* LAMA1 (104065496): laminin, alpha 1/2 [K05637]
* FN1 (104067399): fibronectin 1 [K05717]
* ITGB1 (104066646): integrin beta-1 [K05719]
* COL1A2 (104057499): collagen type I alpha [K06236]
* COL1A1 (104068289): collagen type I alpha [K06236]
* COL4A1 (104055019): collagen type IV alpha [K06237]
* COL4A2 (104055030): collagen type IV alpha [K06237]
* COL4A5 (104058383): collagen type IV alpha [K06237]
* COL4A6 (104058496): collagen type IV alpha [K06237]
* COL4A4 (104063699): collagen type IV alpha [K06237]
* COL4A3 (104063700): collagen type IV alpha [K06237]
* COL6A1 (104064543): collagen type VI alpha [K06238]
* COL6A2 (104064572): collagen type VI alpha [K06238]
* COL6A3 (104067389): collagen type VI alpha [K06238]
* LAMA5 (104061193): laminin, alpha 3/5 [K06240]
* LAMA3 (104061335): laminin, alpha 3/5 [K06240]
* LAMA4 (104062738): laminin, alpha 4 [K06241]
* LAMB3 (104060019): laminin, beta 3 [K06244]
* LAMB4 (104056087): laminin, beta 4 [K06245]
* LAMC2 (104058594): laminin, gamma 2 [K06246]
* LAMC3 (104066920): laminin, gamma 3 [K06247]
* CHAD (104061936): chondroadherin [K06248]
* RELN (104061755): reelin [K06249; EC 3.4.21.-]
* SPP1 (104058069): osteopontin [K06250]
* VTN (104058646): vitronectin [K06251]
* TNR (104058585): tenascin [K06252]
* TNN (104058601): tenascin [K06252]
* TNC (104066766): tenascin [K06252]
* IBSP (104058083): integrin binding sialoprotein [K06253]
* AGRN (104055583): agrin [K06254]
* HSPG2 (104062264): basement membrane-specific heparan sulfate proteoglycan core protein [K06255]
* CD44 (104068992): CD44 antigen isoform X1 [K06256]
* SDC1 (104057098): syndecan-1 [K06257]
* SV2C (104056384): MFS transporter, VNT family, synaptic vesicle glycoprotein 2 [K06258]
* SV2A (104063073): MFS transporter, VNT family, synaptic vesicle glycoprotein 2 [K06258]
* SV2B (104068732): MFS transporter, VNT family, synaptic vesicle glycoprotein 2 [K06258]
* CD36 (104066033): platelet glycoprotein 4 [K06259]
* 104063455: platelet glycoprotein V isoform X1 [K06260]
* GP1BA (104064648): platelet glycoprotein Ib alpha chain [K06261]
* GP1BB (104054657): platelet glycoprotein Ib beta chain [K06262]
* GP9 (104064621): platelet glycoprotein IX [K06263]
* DAG1 (104059042): dystroglycan 1 [K06265]
* HMMR (104062926): hyaluronan mediated motility receptor isoform X1 [K06267]
* ITGA2B (104064909): integrin alpha-IIb isoform X1 [K06476]
* ITGA1 (104054793): integrin alpha-1 [K06480]
* ITGA2 (104054794): integrin alpha-2 [K06481]
* ITGA3 (104068285): integrin alpha-3 [K06482]
* ITGA4 (104054648): integrin alpha-4 isoform X1 [K06483]
* ITGA5 (128849487): LOW QUALITY PROTEIN: integrin alpha-5 [K06484]
* ITGA6 (104054628): integrin alpha-6 isoform X1 [K06485]
* ITGAV (104064547): integrin alpha-V [K06487]
* ITGB3 (104054370): integrin beta-3 [K06493]
* ITGB4 (104061958): integrin beta-4 isoform X6 [K06525]
* ITGA7 (128849459): integrin alpha 7 [K06583]
* ITGA8 (104057703): integrin alpha 8 [K06584]
* ITGA9 (104065973): integrin alpha 9 [K06585]
* ITGA10 (104065434): integrin alpha 10 [K06586]
* ITGA11 (104065170): integrin alpha 11 [K06587]
* ITGB5 (104068623): integrin beta-5 [K06588]
* ITGB6 (104054516): integrin beta 6 [K06589]
* ITGB8 (104068019): integrin beta 8 [K06591]
* NPNT (104062886): nephronectin [K06824]
* COL9A2 (104060135): collagen type IX alpha [K08131]
* COL9A3 (104061187): collagen type IX alpha [K08131]
* COL9A1 (104062657): collagen type IX alpha [K08131]
* SDC4 (104065139): syndecan 4 [K16338]
* THBS1 (104062852): thrombospondin-1 [K16857]
* COL2A1 (104055647): collagen type II alpha [K19719]
* FRAS1 (104063900): extracelluar matrix protein FRAS1 [K23379]
* FREM1 (104055243): FRAS1-related extracelluar matrix protein 1/2 [K23380]
* FREM2 (104066163): FRAS1-related extracelluar matrix protein 1/2 [K23380]
* MEPE (104058084): matrix extracellular phosphoglycoprotein [K26442]
